Organism: Vigna radiata
Source: PlantRegMap
Method: promoter motif matches that lie in conserved elements or pass the FunTFBS conservation filter

Targets with a functional binding site (FunTFBS) (15):
Vradi0051s00120, Vradi0183s00050, Vradi01g11160, Vradi0215s00270, Vradi0275s00130, Vradi0281s00100, Vradi02g09640, Vradi03g06170, Vradi04g05520, Vradi04g09520, Vradi07g08040, Vradi07g11800, Vradi08g19890, Vradi09g03030, Vradi10g10400

Targets with a motif in a conserved element (88):
Vradi10g07260, Vradi04g10670, Vradi05g12970, Vradi03g05850, Vradi11g00930, Vradi0007s00740, Vradi05g12060, Vradi0215s00300, Vradi05g07320, Vradi06g02890, Vradi0383s00020, Vradi07g10810, Vradi08g14470, Vradi11g11040, Vradi02g03520, Vradi07g08910, Vradi05g04710, Vradi10g06820, Vradi0023s00490, Vradi05g21540, Vradi09g06120, Vradi06g14550, Vradi07g27380, Vradi03g05090, Vradi05g02890,
Vradi01g11990, Vradi01g07160, Vradi0388s00020, Vradi0337s00120, Vradi09g09630, Vradi05g19330, Vradi03g06400, Vradi0122s00330, Vradi01g07540, Vradi08g22330, Vradi05g08580, Vradi0190s00250, Vradi10g13210, Vradi10g03130, Vradi11g06590, Vradi04g00500, Vradi06g14840, Vradi08g15670, Vradi01g10380, Vradi11g02100, Vradi10g00690, Vradi09g06780, Vradi03g02430, Vradi10g07970, Vradi10g05940,
Vradi05g20380, Vradi08g21390, Vradi01g08960, Vradi07g28630, Vradi11g00310, Vradi11g05200, Vradi02g05370, Vradi10g12300, Vradi05g19260, Vradi0289s00070, Vradi08g20950, Vradi11g09130, Vradi06g02030, Vradi05g16430, Vradi07g31200, Vradi05g11510, Vradi11g03780, Vradi0215s00070, Vradi0399s00020, Vradi11g00780, Vradi02g13610, Vradi10g10550, Vradi0228s00150, Vradi07g05110, Vradi02g07320,
Vradi02g03410, Vradi11g10550, Vradi04g00710, Vradi01g13700, Vradi05g12980, Vradi07g27620, Vradi0108s00150, Vradi09g04440, Vradi01g06500, Vradi0161s00590, Vradi07g19020, Vradi06g13800, Vradi09g00550

Regulon: Vradi0158s00330 targets
